A KEGG organism pathway
Organism: Variovorax sp. PMC12 (Prokaryotes > Bacteria > Betaproteobacteria > Variovorax)
Projected from a reference pathway through KEGG orthologs, so not all of it need apply to this organism.

[Reactions]
* Homogentisate => 4-Maleylacetoacetate. Homogentisate + Oxygen <=> 4-Maleylacetoacetate (R02519, EC 1.13.11.5). Catalysed by homogentisate 1,2-dioxygenase: C4F17_17325.
* 4-Maleylacetoacetate <=> 4-Fumarylacetoacetate (R03181, EC 5.2.1.2). Catalysed by maleylacetoacetate isomerase: maiA (C4F17_02275).
* 4-Fumarylacetoacetate => Fumarate + Acetoacetate. Acetoacetate + Fumarate <=> 4-Fumarylacetoacetate + H2O (R01364, EC 3.7.1.2). Catalysed by fumarylacetoacetase: fahA (C4F17_17335), fahA (C4F17_18515); fumarylacetoacetate (FAA) hydrolase: C4F17_22115.
* Acrylic acid => Propenoyl-CoA. Acetyl-CoA + Acrylic acid <=> Acetate + Propenoyl-CoA (R05509, EC 2.8.3.12). Catalysed by glutaconate CoA-transferase, subunit A: C4F17_30700; glutaconate CoA-transferase, subunit B: C4F17_30695.
* Acrylamide => Acrylic acid. Acrylic acid + Ammonia <=> Acrylamide + H2O (R05551, EC 3.5.1.4). Catalysed by amidase: C4F17_08070, C4F17_09295, C4F17_15165, amiE (C4F17_18320).
* Phenylacetaldehyde => Phenylacetic acid. Phenylacetaldehyde + NAD+ + H2O <=> Phenylacetic acid + NADH + H+ (R02536, EC 1.2.1.39). Catalysed by phenylacetaldehyde dehydrogenase: C4F17_29230.
* 2-Phenylacetamide => Phenylacetic acid. 2-Phenylacetamide + H2O <=> Phenylacetic acid + Ammonia (R02540, EC 3.5.1.4). Catalysed by amidase: C4F17_08070, C4F17_09295, C4F17_15165, amiE.
* Phenylacetonitrile => Phenylacetic acid. Phenylacetonitrile + 2 H2O <=> Phenylacetic acid + Ammonia (R07855, EC 3.5.5.1). Catalysed by nitrilase: C4F17_06945, C4F17_15915.

The pathway described above: Styrene degradation - Variovorax sp. PMC12
KEGG pathway vam00643
Class: Metabolism > Xenobiotics biodegradation and metabolism
